Human T-cell leukemia virus 1 infection - Pongo abelii (Sumatran orangutan)
KEGG pathway pon05166
Organism: Pongo abelii (Sumatran orangutan) (Eukaryotes > Animals > Mammals > Primates)
Derived from the reference map by orthology, which does not show that the pathway is active here.
Class: Human Diseases > Infectious disease: viral

Human T-cell leukemia virus type 1 (HTLV-1) is a pathogenic retrovirus that is associated with adult T-cell leukemia/lymphoma (ATL). It is also strongly implicated in non-neoplastic chronic inflammatory diseases such as HTLV-1-associated myelopathy/tropical spastic paraparesis (HAM/TSP). Expression of Tax, a viral regulatory protein is critical to the pathogenesis. Tax is a transcriptional co-factor that interfere several signaling pathways related to anti-apoptosis or cell proliferation. The modulation of the signaling by Tax involve its binding to transcription factors like CREB/ATF, NF-kappa B, and SRF.

[Interactions and regulation (reference wiring, genes placed by orthology)]
  MYC induces expression of CCND2.
  ITGAL/ITGB2 binds ICAM1.
  ICAM1 activates HRAS/KRAS/NRAS.
  HRAS/KRAS/NRAS activates MAP2K1/MAP2K2.
  MAP2K1/MAP2K2 activates MAPK1/MAPK3.
  ICAM1 binds ITGAL/ITGB2.
  CALR indirectly activates Calcium cation.
  Calcium cation activates PPP3CA group (PPP3CA, PPP3CC, PPP3CB, PPP3R2, PPP3R1).
  PPP3CA group activates NFATC1 group (NFATC1, NFATC2, NFATC3, NFATC4) by dephosphorylation.
  NFATC1 group induces expression of IL2.
  CANX indirectly activates Calcium cation.
  IL2RB/IL2RG activates JAK1/JAK3.
  JAK1/JAK3 activates STAT5B/100461695 [STAT5A] by phosphorylation.
  STAT5B/100461695 [STAT5A] induces expression of IL2.
  B2M binds DKFZP469M1914 group (DKFZP469M1914, DKFZP469I0912, 100432875 [MHC1], 100456603 [MHC1], 100440558 [MHC1], 100438533 [MHC1], 100435866 [MHC1], 100450716 [MHC1], 100452132 [MHC1], 100435133 [MHC1], 100449631 [MHC1]).
  FDPS indirectly activates HRAS/KRAS/NRAS.
  CDKN2B inhibits the complex of CDK4 + CCND1/CCND2/CCND3.
  The complex of CDK4 + CCND1/CCND2/CCND3 phosphorylates RB1.
  RB1 dissociates from E2F1/E2F2/E2F3.
  MAD1L1 activates the complex of BUB1B + MAD2L1 + BUB3.
  MAD2L1 inhibits CDC20/100448211 [CDC20].
  BUB1B inhibits JUN.
  JUN induces expression of MMP7.
  ANAPC1 group (ANAPC1, ANAPC2, CDC27, ANAPC4, ANAPC5, CDC16, ANAPC7, CDC23, ANAPC10, ANAPC11, CDC26, ANAPC13, ANAPC15, ANAPC16, 100450168 [APC10]) inhibits PTTG1/PTTG2/100446105 [PTTG] and CCNB2 by ubiquitination.
  PTTG1/PTTG2/100446105 [PTTG] inhibits ESPL1.
  ATM/ATR activates CHEK1/CHEK2 by phosphorylation.
  CHEK1/CHEK2 activates TP53 by phosphorylation.
  TP53 induces expression of CDKN1A.
  CDKN1A inhibits the complex of CCNA1 group (CCNA1, CCNA2, CCNE2, CCNE1) + CDK2.
  The complex of CCNA1 group + CDK2 phosphorylates RB1.
  CDKN2A inhibits the complex of CDK4 + CCND1/CCND2/CCND3.
  TNF activates TNFRSF1A.
  TNFRSF1A indirectly activates MAP3K1 and MAP3K3.
  MAP3K3 activates the complex of IKBKB + IKBKG + CHUK by phosphorylation.
  The complex of IKBKB + IKBKG + CHUK phosphorylates NFKBIA.
  NFKBIA dissociates from NFKB1/RELA.
  NFKB1/RELA induces expression of IL2, IL2RA, IL15, IL15RA, IL6, CSF2, LTA, BCL2L1 and XIAP/100937717 [XIAP].
  MAP3K1 activates MAP2K4 by phosphorylation.
  MAP2K4 activates MAPK10/MAPK9/MAPK8 by phosphorylation.
  MAPK10/MAPK9/MAPK8 activates JUN by phosphorylation.
  IL1R1/IL1R2 indirectly activates MAP3K3.
  112128523 [TRBV] indirectly activates MAP3K3.
  PIK3R3 group (PIK3R3, PIK3R1, PIK3R2, PIK3CB, PIK3CA, PIK3CD) activates Phosphatidylinositol-3,4,5-trisphosphate.
  Phosphatidylinositol-3,4,5-trisphosphate activates AKT2/AKT3/AKT1.
  AKT2/AKT3/AKT1 indirectly activates JUN and the complex of IKBKB + IKBKG + CHUK.
  DLG1 activates PTEN.
  PTEN inhibits Phosphatidylinositol-3,4,5-trisphosphate.
  CD3D/CD3E/CD3G indirectly activates MAP3K3.
  LTBR indirectly activates MAP3K14.
  MAP3K14 activates CHUK by phosphorylation.
  CHUK activates RELB/NFKB2.
  RELB/NFKB2 induces expression of IL2, IL2RA, IL15, IL15RA, IL6, CSF2, LTA, BCL2L1 and XIAP/100937717 [XIAP].
  CD40 indirectly activates MAP3K14.
  TNFRSF13C indirectly activates MAP3K14.
  IKBKG activates CHUK.
  TGFB1/TGFB2/TGFB3 activates TGFBR1/TGFBR2.
  TGFBR1/TGFBR2 activates SMAD2/SMAD3 by phosphorylation.
  ADCY1 group (ADCY1, ADCY2, ADCY3, ADCY4, ADCY5, ADCY6, ADCY7, ADCY8, ADCY9) activates 3',5'-Cyclic AMP.
  3',5'-Cyclic AMP activates PRKACB/PRKACG/PRKACA.
  PRKACB/PRKACG/PRKACA activates CREB1 group (CREB1, CREB3L1, CREB3L4, CREB3, CREB3L2, CREB3L3, ATF2, ATF4, CREB5, ATF6B, 100431578 [ATF4]) by phosphorylation.
  CREB1 group induces expression of CCND1.
  NFYB induces expression of 100458290 [MHC2] group (100458290 [MHC2], 100453254 [MHC2], POAB-DQA1, 100442956 [MHC2], 100442586 [MHC2], 100443682 [MHC2], 100448477 [MHC2], 100448112 [MHC2], 100460187 [MHC2], 100438181 [MHC2], 100444477 [MHC2], 100456477 [MHC2], POAB-DQB1, 100456830 [MHC2], 100443747 [MHC2], 100442225 [MHC2], 100449199 [MHC2]).
  The complex of SRF + ELK4 group (ELK4, ELK1, SPI1, ETS1, ETS2) induces expression of FOS, EGR1, FOSL1 and EGR2.
  TCF3 induces expression of POLB, LCK, BAX and CDKN2C.
  MYC induces expression of TERT/100936787 [TERT].

[Genes]
  SLC2A1 (100173447): solute carrier family 2, facilitated glucose transporter member 1 [K07299]
  NRP1 (100171901): neuropilin-1 precursor [K06724]
  MYC (100456735): myc proto-oncogene protein [K04377]
  TRRAP (100455280): transformation/transcription domain-associated protein isoform X4 [K08874]
  KAT5 (100174410): histone acetyltransferase KAT5 [K11304; EC 2.3.1.48]
  CCND2 (100457978): G1/S-specific cyclin-D2 [K10151]
  ITGAL (100451665): integrin alpha-L isoform X1 [K05718]
  ITGB2 (100451938): integrin beta-2 isoform X1 [K06464]
  ICAM1 (100437727): intercellular adhesion molecule 1 [K06490]
  HRAS (100459427): GTPase HRas isoform X1 [K02833]
  KRAS (100462513): GTPase KRas isoform X1 [K07827]
  NRAS (100174317): GTPase NRas [K07828]
  MAP2K1 (100446021): dual specificity mitogen-activated protein kinase kinase 1 [K04368; EC 2.7.12.2]
  MAP2K2 (100450988): dual specificity mitogen-activated protein kinase kinase 2 isoform X1 [K04369; EC 2.7.12.2]
  MAPK1 (100169740): mitogen-activated protein kinase 1 [K04371; EC 2.7.11.24]
  MAPK3 (100431824): mitogen-activated protein kinase 3 [K04371; EC 2.7.11.24]
  CD4 (100452381): T-cell surface glycoprotein CD4 isoform X3 [K06454]
  TLN2 (100451531): talin-2 [K06271]
  TLN1 (100441699): talin-1 [K06271]
  RANBP3 (100173886): ran-binding protein 3 [K15304]
  RAN (100173539): GTP-binding nuclear protein Ran isoform 1 [K07936]
  100937596: GTP-binding nuclear protein Ran-like [K07936]
  XPO1 (100433969): exportin-1 [K14290]
  CALR (100451803): calreticulin [K08057]
  CANX (100174065): calnexin precursor [K08054]
  PPP3CA (100174530): protein phosphatase 3 catalytic subunit alpha [K04348; EC 3.1.3.16]
  PPP3CC (100455542): serine/threonine-protein phosphatase 2B catalytic subunit gamma isoform isoform X1 [K04348; EC 3.1.3.16]
  PPP3CB (100436675): serine/threonine-protein phosphatase 2B catalytic subunit beta isoform isoform X9 [K04348; EC 3.1.3.16]
  PPP3R2 (100461146): calcineurin subunit B type 2 [K06268]
  PPP3R1 (103889825): calcineurin subunit B type 1 [K06268]
  NFATC1 (100436209): nuclear factor of activated T-cells, cytoplasmic 1 isoform X1 [K04446]
  NFATC2 (100450332): nuclear factor of activated T-cells, cytoplasmic 2 isoform X1 [K17332]
  NFATC3 (100458008): nuclear factor of activated T-cells, cytoplasmic 3 isoform X3 [K17333]
  NFATC4 (100461543): LOW QUALITY PROTEIN: nuclear factor of activated T-cells, cytoplasmic 4 [K17334]
  IL2RB (100460977): interleukin-2 receptor subunit beta isoform X2 [K05069]
  IL2RG (100454903): cytokine receptor common subunit gamma isoform X1 [K05070]
  JAK1 (100433477): tyrosine-protein kinase JAK1 isoform X1 [K11217; EC 2.7.10.2]
  JAK3 (100433988): tyrosine-protein kinase JAK3 [K11218; EC 2.7.10.2]
  100461695: signal transducer and activator of transcription 5A [K11223]
  STAT5B (100462537): signal transducer and activator of transcription 5B isoform X1 [K11224]
  IL2 (100455248): interleukin-2 [K05429]
  DKFZP469M1914 (100173719): major histocompatibility complex, class I, C precursor [K06751]
  DKFZP469I0912 (100189734): DKFZP469I0912 protein isoform X1 [K06751]
  100432875: HLA class I histocompatibility antigen, alpha chain F isoform X1 [K06751]
  100456603: LOW QUALITY PROTEIN: patr class I histocompatibility antigen, A-126 alpha chain-like [K06751]
  100440558: popy class I histocompatibility antigen, alpha chain E isoform X3 [K06751]
  100438533: patr class I histocompatibility antigen, B-2 alpha chain isoform X1 [K06751]
  100435866: popy Class I histocompatibility antigen, A-1 alpha chain [K06751]
  100450716: HLA class I histocompatibility antigen, alpha chain G isoform X1 [K06751]
  100452132: class I histocompatibility antigen, Gogo-B*0102 alpha chain isoform X1 [K06751]
  100435133: saoe class I histocompatibility antigen, A alpha chain-like [K06751]
  100449631: LOW QUALITY PROTEIN: patr class I histocompatibility antigen, A-126 alpha chain-like [K06751]
  B2M (100174579): beta-2-microglobulin isoform X1 [K08055]
  FDPS (100172538): farnesyl pyrophosphate synthase [K00787; EC 2.5.1.1, 2.5.1.10]
  VDAC1 (100460133): voltage-dependent anion-selective channel protein 1 [K05862]
  SLC25A4 (100437258): ADP/ATP translocase 1 [K05863]
  SLC25A31 (100432368): ADP/ATP translocase 4 [K05863]
  SLC25A5 (100173820): ADP/ATP translocase 2 [K05863]
  SLC25A6 (100445977): ADP/ATP translocase 3 [K05863]
  100445983: ADP/ATP translocase 3-like [K05863]
  VDAC2 (100456290): voltage-dependent anion-selective channel protein 2 [K15040]
  VDAC3 (100174591): voltage-dependent anion-selective channel protein 3 [K15041]
  TSPO (100435253): translocator protein [K05770]
  TSPO2 (100445077): translocator protein 2 [K05770]
  VAC14 (100453757): protein VAC14 homolog [K15305]
  RANBP1 (100458525): ran-specific GTPase-activating protein isoform X1 [K15306]
  MAD1L1 (100454918): mitotic spindle assembly checkpoint protein MAD1 isoform X1 [K06679]
  MAD2L1 (100447417): mitotic spindle assembly checkpoint protein MAD2A [K02537]
  BUB1B (100455824): mitotic checkpoint serine/threonine-protein kinase BUB1 beta [K06637; EC 2.7.11.1]
  BUB3 (100172494): mitotic checkpoint protein BUB3 [K02180]
  ANAPC1 (100446905): anaphase-promoting complex subunit 1 [K03348]
  ANAPC2 (100433310): anaphase-promoting complex subunit 2 isoform X2 [K03349]
  CDC27 (100444022): cell division cycle protein 27 homolog isoform X1 [K03350]
  ANAPC4 (100172595): anaphase-promoting complex subunit 4 [K03351]
  ANAPC5 (100171787): anaphase-promoting complex subunit 5 [K03352]
  CDC16 (100434328): cell division cycle protein 16 homolog isoform X1 [K03353]
  ANAPC7 (100460069): anaphase-promoting complex subunit 7 isoform X1 [K03354]
  CDC23 (100449732): cell division cycle protein 23 homolog [K03355]
  ANAPC10 (100434748): anaphase-promoting complex subunit 10 [K03357]
  100450168: anaphase-promoting complex subunit 10 [K03357]
  ANAPC11 (100173127): anaphase-promoting complex subunit 11 [K03358]
  CDC26 (100174448): anaphase-promoting complex subunit CDC26 [K03359]
  ANAPC13 (100174391): anaphase-promoting complex subunit 13 [K12456]
  ANAPC15 (100440736): anaphase-promoting complex subunit 15 isoform X3 [K25228]
  ANAPC16 (100171709): anaphase-promoting complex subunit 16 [K25229]
  CDC20 (100443203): cell division cycle protein 20 homolog [K03363]
  100448211: LOW QUALITY PROTEIN: cell division cycle protein 20 homolog [K03363]
  PTTG1 (100443374): securin [K06635]
  PTTG2 (100453913): securin-2 [K06635]
  100446105: LOW QUALITY PROTEIN: putative pituitary tumor-transforming gene 3 protein [K06635]
  ESPL1 (100444516): separin isoform X1 [K02365; EC 3.4.22.49]
  CCNB2 (100438917): G2/mitotic-specific cyclin-B2 [K21770]
  CDKN2B (100459175): cyclin-dependent kinase 4 inhibitor B [K04685]
  CDKN2A (100461015): cyclin-dependent kinase inhibitor 2A isoform X3 [K06621]
  CDK4 (100443314): cyclin-dependent kinase 4 [K02089; EC 2.7.11.22]
  CCND1 (100171625): G1/S-specific cyclin-D1 [K04503]
  CCND3 (100452570): G1/S-specific cyclin-D3 isoform X1 [K10152]
  CDKN1A (100453682): cyclin-dependent kinase inhibitor 1 isoform X2 [K06625]
  CCNA1 (100449200): cyclin-A1 isoform X2 [K06627]
  CCNA2 (100453784): cyclin-A2 [K06627]
  CCNE2 (100438282): G1/S-specific cyclin-E2 isoform X1 [K06626]
  CCNE1 (100461587): G1/S-specific cyclin-E1 isoform X1 [K06626]
  CDK2 (100446748): cyclin-dependent kinase 2 isoform X1 [K02206; EC 2.7.11.22]
  RB1 (100462155): retinoblastoma-associated protein isoform X1 [K06618]
  E2F1 (100435851): transcription factor E2F1 [K06620, K17454]
  E2F2 (100458002): transcription factor E2F2 isoform X1 [K09389]
  E2F3 (100448297): transcription factor E2F3 isoform X1 [K06620]
  ATM (100451505): serine-protein kinase ATM isoform X4 [K04728; EC 2.7.11.1]
  ATR (100454403): serine/threonine-protein kinase ATR [K06640; EC 2.7.11.1]
  CHEK1 (100436550): serine/threonine-protein kinase Chk1 isoform X1 [K02216; EC 2.7.11.1]
  CHEK2 (100461345): serine/threonine-protein kinase Chk2 isoform X1 [K06641; EC 2.7.11.1]
  TP53 (100435218): cellular tumor antigen p53 [K04451]
  PIK3R3 (100174298): phosphatidylinositol 3-kinase regulatory subunit gamma [K02649]
  PIK3R1 (100173589): phosphatidylinositol 3-kinase regulatory subunit alpha [K02649]
  PIK3R2 (100437617): phosphatidylinositol 3-kinase regulatory subunit beta [K02649]
  PIK3CB (100432846): phosphatidylinositol 4,5-bisphosphate 3-kinase catalytic subunit beta isoform isoform X1 [K00922; EC 2.7.1.153]
  PIK3CA (100453779): phosphatidylinositol 4,5-bisphosphate 3-kinase catalytic subunit alpha isoform [K00922; EC 2.7.1.153]
  PIK3CD (103889133): phosphatidylinositol 4,5-bisphosphate 3-kinase catalytic subunit delta isoform isoform X1 [K00922; EC 2.7.1.153]
  AKT2 (100454279): RAC-beta serine/threonine-protein kinase isoform X3 [K04456; EC 2.7.11.1]
  AKT3 (100448114): RAC-gamma serine/threonine-protein kinase isoform X1 [K04456; EC 2.7.11.1]
  AKT1 (100442100): RAC-alpha serine/threonine-protein kinase isoform X2 [K04456; EC 2.7.11.1]
  DLG1 (100444925): disks large homolog 1 isoform X1 [K12076]
  PTEN (100171828): phosphatidylinositol 3,4,5-trisphosphate 3-phosphatase and dual-specificity protein phosphatase PTEN [K01110; EC 3.1.3.16, 3.1.3.48, 3.1.3.67]
  TNF (100447558): tumor necrosis factor [K03156]
  TNFRSF1A (100438667): tumor necrosis factor receptor superfamily member 1A [K03158]
  MAP3K1 (100453309): mitogen-activated protein kinase kinase kinase 1 [K04416; EC 2.7.11.25]
  MAP2K4 (100439299): dual specificity mitogen-activated protein kinase kinase 4 isoform X2 [K04430; EC 2.7.12.2]
  MAPK10 (100174482): mitogen-activated protein kinase 10 [K04440; EC 2.7.11.24]
  MAPK9 (100459133): mitogen-activated protein kinase 9 isoform X1 [K04440; EC 2.7.11.24]
  MAPK8 (100437424): mitogen-activated protein kinase 8 isoform X1 [K04440; EC 2.7.11.24]
  JUN (100450292): transcription factor Jun [K04448]
  MMP7 (100458458): matrilysin [K01397; EC 3.4.24.23]
  IL1R1 (100172810): interleukin-1 receptor type 1 precursor [K04386]
  IL1R2 (100440034): interleukin-1 receptor type 2 [K04387]
  112128523: T-cell receptor beta chain V region [K10785]
  CD3D (100440740): T-cell surface glycoprotein CD3 delta chain isoform X2 [K06450]
  CD3E (100440004): T-cell surface glycoprotein CD3 epsilon chain [K06451]
  CD3G (100440370): T-cell surface glycoprotein CD3 gamma chain isoform X1 [K06452]
  MAP3K3 (100444678): mitogen-activated protein kinase kinase kinase 3 isoform X3 [K04421; EC 2.7.11.25]
  CHUK (100174735): inhibitor of nuclear factor kappa-B kinase subunit alpha [K04467; EC 2.7.11.10]
  IKBKB (100440586): inhibitor of nuclear factor kappa-B kinase subunit beta isoform X5 [K07209; EC 2.7.11.10]
  IKBKG (100449496): NF-kappa-B essential modulator isoform X1 [K07210]
  NFKBIA (100459445): NF-kappa-B inhibitor alpha [K04734]
  NFKB1 (100461595): nuclear factor NF-kappa-B p105 subunit isoform X3 [K02580]
  RELA (100456049): transcription factor p65 isoform X1 [K04735]
  GPS2 (100457891): G protein pathway suppressor 2 [K15307]
  LTBR (100171849): tumor necrosis factor receptor superfamily member 3 precursor [K03159]
  CD40 (100460237): tumor necrosis factor receptor superfamily member 5 isoform X1 [K03160]
  TNFRSF13C (100456696): tumor necrosis factor receptor superfamily member 13C [K05151]
  MAP3K14 (100436201): mitogen-activated protein kinase kinase kinase 14 [K04466; EC 2.7.11.25]
  RELB (100451053): transcription factor RelB isoform X2 [K09253]
  NFKB2 (100462387): nuclear factor NF-kappa-B p100 subunit isoform X1 [K04469]
  ZFP36 (100444984): mRNA decay activator protein ZFP36 [K15308]
  IL2RA (100440118): interleukin-2 receptor subunit alpha [K05068]
  IL15 (100456813): interleukin-15 [K05433]
  IL15RA (100439247): interleukin-15 receptor subunit alpha isoform X6 [K05074]
  IL6 (100453941): interleukin-6 isoform X2 [K05405]
  CSF2 (100447424): granulocyte-macrophage colony-stimulating factor [K05427]
  LTA (100446211): lymphotoxin-alpha [K05468]
  BCL2L1 (100453051): bcl-2-like protein 1 [K04570]
  XIAP (100449741): E3 ubiquitin-protein ligase XIAP isoform X1 [K04725; EC 2.3.2.27]
  100937717: LOW QUALITY PROTEIN: E3 ubiquitin-protein ligase XIAP [K04725; EC 2.3.2.27]
  TGFB1 (100459982): transforming growth factor beta-1 proprotein isoform X2 [K13375]
  TGFB2 (100461291): transforming growth factor beta-2 proprotein isoform X1 [K13376]
  TGFB3 (100433208): transforming growth factor beta-3 proprotein [K13377]
  TGFBR1 (100450864): TGF-beta receptor type-1 isoform X2 [K04674; EC 2.7.11.30]
  TGFBR2 (100459236): TGF-beta receptor type-2 isoform X1 [K04388; EC 2.7.11.30]
  SMAD2 (100173357): mothers against decapentaplegic homolog 2 [K04500]
  SMAD3 (100448249): mothers against decapentaplegic homolog 3 isoform X1 [K04500, K23605]
  SMAD4 (100439171): mothers against decapentaplegic homolog 4 isoform X1 [K04501]
  ADCY1 (100449504): adenylate cyclase type 1 [K08041; EC 4.6.1.1]
  ADCY2 (100445431): adenylate cyclase type 2 isoform X2 [K08042; EC 4.6.1.1]
  ADCY3 (100431221): adenylate cyclase type 3 isoform X1 [K08043; EC 4.6.1.1]
  ADCY4 (100460806): adenylate cyclase type 4 [K08044; EC 4.6.1.1]
  ADCY5 (100454138): adenylate cyclase type 5 isoform X1 [K08045; EC 4.6.1.1]
  ADCY6 (100438178): adenylate cyclase type 6 isoform X2 [K08046; EC 4.6.1.1]
  ADCY7 (100436577): adenylate cyclase type 7 [K08047; EC 4.6.1.1]
  ADCY8 (100461383): adenylate cyclase type 8 isoform X1 [K08048; EC 4.6.1.1]
  ADCY9 (103889530): adenylate cyclase type 9 isoform X1 [K08049; EC 4.6.1.1]
  PRKACB (100174748): cAMP-dependent protein kinase catalytic subunit beta isoform 2 [K04345; EC 2.7.11.11]
  PRKACG (100431906): cAMP-dependent protein kinase catalytic subunit gamma [K04345; EC 2.7.11.11]
  PRKACA (100437102): cAMP-dependent protein kinase catalytic subunit alpha isoform X1 [K04345; EC 2.7.11.11]
  NFYB (100453860): nuclear transcription factor Y subunit beta isoform X1 [K08065]
  100458290: HLA class II histocompatibility antigen, DO alpha chain [K06752]
  100453254: HLA class II histocompatibility antigen, DRB1-11 beta chain isoform X1 [K06752]
  POAB-DQA1 (100443317): HLA class II histocompatibility antigen, DQ alpha 2 chain [K06752]
  100442956: HLA class II histocompatibility antigen, DQ alpha 2 chain [K06752]
  100442586: HLA class II histocompatibility antigen, DQ beta 2 chain isoform X1 [K06752]
  100443682: HLA class II histocompatibility antigen, DO beta chain [K06752]
  100448477: HLA class II histocompatibility antigen, DM beta chain [K06752]
  100448112: HLA class II histocompatibility antigen, DM alpha chain isoform X1 [K06752]
  100460187: HLA class II histocompatibility antigen, DR alpha chain [K06752]
  100438181: HLA class II histocompatibility antigen, DP alpha 1 chain [K06752]
  100444477: HLA class II histocompatibility antigen, DP beta 1 chain isoform X1 [K06752]
  100456477: HLA class II histocompatibility antigen, DR beta 5 chain isoform X1 [K06752]
  POAB-DQB1 (100457574): HLA class II histocompatibility antigen, DQ beta 1 chain isoform X3 [K06752]
  100456830: HLA class II histocompatibility antigen, DR beta 4 chain-like [K06752]
  100443747: HLA class II histocompatibility antigen, DRB1-9 beta chain isoform X1 [K06752]
  100442225: HLA class II histocompatibility antigen, DRB1-4 beta chain isoform X1 [K06752]
  100449199: LOW QUALITY PROTEIN: RLA class II histocompatibility antigen, DP alpha-1 chain-like [K06752]
  SRF (100436127): serum response factor isoform X1 [K04378]
  ELK4 (100457748): ETS domain-containing protein Elk-4 [K04376]
  ELK1 (100432611): ETS domain-containing protein Elk-1 isoform X1 [K04375]
  SPI1 (100449540): transcription factor PU.1 isoform X1 [K09438]
  ETS1 (100444400): protein C-ets-1 isoform X1 [K02678]
  ETS2 (100173608): protein C-ets-2 [K21932]
  TBPL1 (100173239): TATA box-binding protein-like protein 1 [K03120]
  TBP (100437756): TATA-box-binding protein [K03120]
  TBPL2 (100454972): TATA box-binding protein-like protein 2 [K03120]
  FOS (100462290): protein c-Fos [K04379]
  EGR1 (100453426): early growth response protein 1 [K09203]
  FOSL1 (100454350): fos-related antigen 1 [K04502]
  EGR2 (100450873): E3 SUMO-protein ligase EGR2 [K12496]
  CREB1 (100294619): cyclic AMP-responsive element-binding protein 1 [K05870]
  CREB3L1 (100432292): cyclic AMP-responsive element-binding protein 3-like protein 1 isoform X1 [K09048]
  CREB3L4 (100436186): cyclic AMP-responsive element-binding protein 3-like protein 4 isoform X1 [K09048]
  CREB3 (100438869): cyclic AMP-responsive element-binding protein 3 [K09048]
  CREB3L2 (100127093): cyclic AMP-responsive element-binding protein 3-like protein 2 [K09048]
  CREB3L3 (100441756): cyclic AMP-responsive element-binding protein 3-like protein 3 isoform X1 [K09048]
  ATF2 (100450554): cyclic AMP-dependent transcription factor ATF-2 isoform X1 [K04450]
  ATF4 (100462459): cyclic AMP-dependent transcription factor ATF-4 [K04374]
  100431578: cyclic AMP-dependent transcription factor ATF-4 [K04374]
  CREB5 (100439720): cyclic AMP-responsive element-binding protein 5 isoform X3 [K09047]
  ATF6B (100172895): cyclic AMP-dependent transcription factor ATF-6 beta [K09049]
  CRTC1 (100446802): CREB-regulated transcription coactivator 1 isoform X1 [K15309]
  CRTC2 (100438416): CREB-regulated transcription coactivator 2 isoform X1 [K16333]
  CRTC3 (100450653): CREB-regulated transcription coactivator 3 isoform X1 [K16334]
  EP300 (100455260): histone acetyltransferase p300 isoform X4 [K04498; EC 2.3.1.48]
  CREBBP (100445634): CREB-binding protein isoform X2 [K04498; EC 2.3.1.48]
  KAT2A (100434727): histone acetyltransferase KAT2A [K06062; EC 2.3.1.48]
  KAT2B (100461857): histone acetyltransferase KAT2B isoform X1 [K06062; EC 2.3.1.48]
  TCF3 (100439917): transcription factor E2-alpha isoform X1 [K09063]
  POLB (100441812): DNA polymerase beta isoform X2 [K02330; EC 2.7.7.7, 4.2.99.-]
  LCK (100436326): LOW QUALITY PROTEIN: tyrosine-protein kinase Lck [K05856; EC 2.7.10.2]
  BAX (100450682): apoptosis regulator BAX isoform X2 [K02159]
  CDKN2C (100459088): cyclin-dependent kinase 4 inhibitor C [K06622]
  100936787: LOW QUALITY PROTEIN: telomerase reverse transcriptase-like [K11126; EC 2.7.7.49]
  TERT (100936620): LOW QUALITY PROTEIN: telomerase reverse transcriptase [K11126; EC 2.7.7.49]
  MSX1 (100440299): homeobox protein MSX-1 [K09341]
  MSX2 (100445307): homeobox protein MSX-2 [K09341]

[Compounds on the reference map, across all species]
Hydrogen peroxide; Calcium cation; Potassium cation; 3',5'-Cyclic AMP; Phosphatidylinositol-3,4,5-trisphosphate

[Related pathways]
  Nucleocytoplasmic transport; MAPK signaling pathway; NF-kappa B signaling pathway; Cell cycle; p53 signaling pathway; PI3K-Akt signaling pathway; Apoptosis; TGF-beta signaling pathway; Antigen processing and presentation; T cell receptor signaling pathway; TNF signaling pathway
